Redox homeostasis > enzymatic reactive oxygen scavenging > superoxide dismutase activities > copper/zinc superoxide dismutase (CSD)
Aegilops tauschii, MapMan bin assignment (PLAZA 5.0)

Identifier: 10.2.1.3
Parent bin: Redox homeostasis > enzymatic reactive oxygen scavenging > superoxide dismutase activities

Genes assigned to this bin (3):
- AET2Gv20245100
- AET4Gv20605800
- AET7Gv20732300
